Carbohydrate metabolism > nucleotide sugar biosynthesis > nucleotide rhamnose biosynthesis
Coffea canephora, MapMan bin assignment (PLAZA 5.0)

Identifier: 3.13.6
Parent bin: Carbohydrate metabolism > nucleotide sugar biosynthesis
Child terms with annotated genes: Carbohydrate metabolism > nucleotide sugar biosynthesis > nucleotide rhamnose biosynthesis > UDP-L-rhamnose synthase (RHM) (3); Carbohydrate metabolism > nucleotide sugar biosynthesis > nucleotide rhamnose biosynthesis > dTDP-rhamnose synthase (NRS-ER) (1)

Carbohydrate metabolism > nucleotide sugar biosynthesis > nucleotide rhamnose biosynthesis > UDP-L-rhamnose synthase (RHM) (3):
- Cc05_g10660
- Cc05_g09270
- Cc00_g29010

Carbohydrate metabolism > nucleotide sugar biosynthesis > nucleotide rhamnose biosynthesis > dTDP-rhamnose synthase (NRS-ER) (1):
Cc08_g13830
